MapMan bin: Protein modification > glycosylation > N-linked glycosylation > complex N-glycan maturation > N-acetylglucosaminyltransferase (GnT-II)
Species: Magnolia biondii
Database: MapMan bin assignment (PLAZA 5.0)
Identifier: 18.1.1.6.6
Parent bin: Protein modification > glycosylation > N-linked glycosylation > complex N-glycan maturation

Genes assigned to this bin (1):
- MBI16_g07770_MAGBIO
